Circadian rhythm - plant - Nicotiana tomentosiformis
KEGG pathway nto04712
Organism: Nicotiana tomentosiformis (Eukaryotes > Plants > Eudicots > Nightshade family)
The steps and any description are KEGG's general ones. This genome's genes are matched to them by orthology.
Class: Organismal Systems > Environmental adaptation

[Interactions and regulation (reference wiring, genes placed by orthology)]
The complex of 104100484 [PHYB] + 104086604 [PIF3] induces expression of 104112149 [LHY].
104112149 [LHY] represses expression of 104109547 [TOC1] and 104085802 [TCP21]/104091236 [TCP21].
104109547 [TOC1] inhibits 104085802 [TCP21]/104091236 [TCP21].
104109547 [TOC1] represses expression of 104104191 [GI]/104121199 [GI].
104086604 [PIF3] binds 104100484 [PHYB].
104119542 [ELF3]/104116133 [ELF3]/104091313 [ELF3] inhibits 104100484 [PHYB].
104100484 [PHYB] changes state to 104100484 [PHYB].
104088518 [PRR7]/104086186 [PRR7] represses expression of 104112149 [LHY].
104099873 [PRR5]/104108016 [PRR5] represses expression of 104112149 [LHY].
104113617 [PHYA] changes state to 104113617 [PHYA].
104086604 [PIF3] binds 104113617 [PHYA].
104095250 [CRY1]/104114616 [CRY2] inhibits the complex of 104117582 [RFWD2] group (104117582 [RFWD2], 104107618 [RFWD2], 104121295 [RFWD2], 104119018 [RFWD2]) + 104119542 [ELF3]/104116133 [ELF3]/104091313 [ELF3] and the complex of 104117582 [RFWD2] group + 104109864 [SPA1_2] group (104109864 [SPA1_2], 104090218 [SPA1_2], 104116263 [SPA3_4], 104099411 [SPA3_4]).
The complex of 104117582 [RFWD2] group + 104109864 [SPA1_2] group inhibits 104085929 [HY5] by ubiquitination.
The complex of 104117582 [RFWD2] group + 104119542 [ELF3]/104116133 [ELF3]/104091313 [ELF3] inhibits 104104191 [GI]/104121199 [GI] by ubiquitination.
104104191 [GI]/104121199 [GI] activates the complex of 104101560 [FKF1] + 104104191 [GI]/104121199 [GI] and the complex of 104112017 [ZTL] + 104104191 [GI]/104121199 [GI].
104104191 [GI]/104121199 [GI] induces expression of 104120518 [CO].
The complex of 104112017 [ZTL] + 104104191 [GI]/104121199 [GI] inhibits 104109547 [TOC1] by ubiquitination.
104120518 [CO] induces expression of 104094896 [FT].

[Genes]
104100484: phytochrome B [K12121]
104113617: phytochrome A1 [K12120]
104086604: transcription factor PIF3-like [K12126]
104119542: protein EARLY FLOWERING 3-like isoform X1 [K12125]
104116133: ELF3-like protein 2 [K12125]
104091313: protein HEADING DATE 3B-like isoform X1 [K12125]
104088518: two-component response regulator-like APRR7 isoform X2 [K12129]
104086186: two-component response regulator-like PRR37 isoform X2 [K12129]
104099873: two-component response regulator-like APRR9 isoform X2 [K12130]
104108016: two-component response regulator-like APRR5 isoform X1 [K12130]
104112149: protein LHY [K12133]
104118531: casein kinase II subunit alpha-2 [K03097; EC 2.7.11.1]
104090948: casein kinase II subunit alpha-2 [K03097; EC 2.7.11.1]
104110293: casein kinase II subunit alpha-like isoform X1 [K03097; EC 2.7.11.1]
104114294: putative casein kinase II subunit beta-4 [K03115]
104113160: putative casein kinase II subunit beta-4 isoform X1 [K03115]
104090841: casein kinase II subunit beta-3 isoform X1 [K03115]
104089954: casein kinase II subunit beta-1-like isoform X1 [K03115]
104085802: transcription factor TCP7-like [K16221]
104091236: transcription factor TCP7-like [K16221]
104109547: two-component response regulator-like APRR1 [K12127]
104112017: adagio protein 1 [K12115]
104104191: protein GIGANTEA-like [K12124]
104121199: protein GIGANTEA-like isoform X1 [K12124]
104111718: chalcone synthase 1B [K00660; EC 2.3.1.74]
104102692: chalcone synthase J-like [K00660; EC 2.3.1.74]
104102693: chalcone synthase G-like [K00660; EC 2.3.1.74]
104109127: chalcone synthase 2 [K00660; EC 2.3.1.74]
104095250: cryptochrome-1-like isoform X1 [K12118]
104114616: cryptochrome-1 [K12119]
104117582: E3 ubiquitin-protein ligase COP1-like isoform X1 [K10143; EC 2.3.2.27]
104107618: E3 ubiquitin-protein ligase COP1-like isoform X1 [K10143; EC 2.3.2.27]
104121295: E3 ubiquitin-protein ligase COP1-like isoform X1 [K10143; EC 2.3.2.27]
104119018: WD repeat-containing protein RUP2 [K10143; EC 2.3.2.27]
104101560: adagio protein 3 [K12116]
104120518: zinc finger protein CONSTANS-LIKE 2 [K12135]
104094896: protein HEADING DATE 3A [K16223]
104109864: protein SUPPRESSOR OF PHYA-105 1-like isoform X1 [K16240]
104090218: protein SPA1-RELATED 2-like [K16240]
104116263: protein SPA1-RELATED 4 isoform X1 [K26557]
104099411: protein SPA1-RELATED 4-like isoform X1 [K26557]
104085929: transcription factor HY5 isoform X1 [K16241]
